Organism: Hydrogenophaga pseudoflava. Proteins placed by automatic annotation (unreviewed entries).

Sub-pathway: UDP-N-acetyl-alpha-D-glucosamine from N-acetyl-alpha-D-glucosamine 1-phosphate
Step 1 of 1: UDP-N-acetylglucosamine diphosphorylase (EC 2.7.7.23); glucosamine-1-phosphate N-acetyltransferase (EC 2.3.1.157). Genes: glmU2 (HPF_20525, A0A4P6X1V4)
  N-acetyl-alpha-D-glucosamine 1-phosphate + UTP + H(+) = UDP-N-acetyl-alpha-D-glucosamine + diphosphate [RHEA:13509]
  alpha-D-glucosamine 1-phosphate + acetyl-CoA = N-acetyl-alpha-D-glucosamine 1-phosphate + CoA + H(+) [RHEA:13725]

Pathway: UDP-N-acetyl-alpha-D-glucosamine biosynthesis (nucleotide-sugar biosynthesis) in Hydrogenophaga pseudoflava.
